Glycolysis/gluconeogenesis in Bacteroides caccae ERR2221357
Subsystem of AGORA2 Bacteroides caccae ERR2221357, a genome-scale metabolic model of Bacteroides caccae ERR2221357, version 2.01. It holds 24 reactions and 27 genes.

1. 6-phospho-beta-glucosidase (6PHBG), EC 3.2.1.86
   H2O + Salicin 6-phosphate → 2-(Hydroxymethyl)phenol + D-Glucose 6-phosphate  (cytosol)
   MetaNetX MNXR68225

2. alpha-D-Glucose 6-phosphate ketol-isomerase (G6PI), EC 5.3.1.9
   D-Glucose 6-phosphate ⇌ beta-D-glucose 6-phosphate  (cytosol)
   Genes: ERR2221357.contigs.RAST.CDS.3185
   MetaNetX MNXR69084

3. beta-D-Glucose 6-phosphate ketol-isomerase (G6PI3), EC 5.3.1.9
   beta-D-glucose 6-phosphate ⇌ D-Fructose 6-phosphate  (cytosol)
   Genes: ERR2221357.contigs.RAST.CDS.3185
   MetaNetX MNXR82946

4. Phosphofructokinase (PFK), EC 2.7.1.11
   ATP + D-Fructose 6-phosphate → ADP + D-Fructose 1,6-bisphosphate + H+  (cytosol)
   Genes: ERR2221357.contigs.RAST.CDS.3240
   MetaNetX MNXR102507

5. Fructose-Bisphosphate Aldolase (FBA), EC 4.1.2.13
   D-Fructose 1,6-bisphosphate ⇌ Dihydroxyacetone phosphate + Glyceraldehyde 3-phosphate  (cytosol)
   Genes: ERR2221357.contigs.RAST.CDS.1935 or ERR2221357.contigs.RAST.CDS.1664
   Rhea 14732; KEGG R01068; MetaNetX MNXR99459

6. Triose-Phosphate Isomerase (TPI), EC 5.3.1.1
   Dihydroxyacetone phosphate ⇌ Glyceraldehyde 3-phosphate  (cytosol)
   Genes: ERR2221357.contigs.RAST.CDS.2271 or ERR2221357.contigs.RAST.CDS.2272
   KEGG R01015; MetaNetX MNXR104918

7. Glyceraldehyde-3-Phosphate Dehydrogenase (GAPD), EC 1.2.1.12, 1.2.1.59
   Glyceraldehyde 3-phosphate + NAD+ + phosphate ⇌ 3-Phospho-D-glyceroyl phosphate + H+ + NADH  (cytosol)
   Genes: ERR2221357.contigs.RAST.CDS.257
   Rhea 10303; KEGG R01061; MetaNetX MNXR100040

8. Phosphoglycerate Kinase (PGK), EC 2.7.2.3
   3-Phospho-D-glycerate + ATP ⇌ 3-Phospho-D-glyceroyl phosphate + ADP  (cytosol)
   Genes: ERR2221357.contigs.RAST.CDS.1954
   Rhea 14804; KEGG R01512; MetaNetX MNXR102538

9. Fructose-Bisphosphatase (FBP), EC 3.1.3.11
   D-Fructose 1,6-bisphosphate + H2O → D-Fructose 6-phosphate + phosphate  (cytosol)
   Genes: ERR2221357.contigs.RAST.CDS.3652
   MetaNetX MNXR99465

10. Glucose-6-Phosphate Isomerase (PGI), EC 5.3.1.9
   D-Glucose 6-phosphate ⇌ D-Fructose 6-phosphate  (cytosol)
   Genes: ERR2221357.contigs.RAST.CDS.3185
   MetaNetX MNXR102535

11. phosphoglucomutase (PGMT2), EC 5.4.2.2
   beta D-Glucose 1-phosphate ⇌ beta-D-glucose 6-phosphate  (cytosol)
   Genes: ERR2221357.contigs.RAST.CDS.3183
   MetaNetX MNXR6562

12. Phosphoglucomutase (PGMT), EC 5.4.2.2, 5.4.2.5, 5.4.2.8
   D-Glucose 1-phosphate ⇌ D-Glucose 6-phosphate  (cytosol)
   Genes: ERR2221357.contigs.RAST.CDS.3268
   KEGG R08639; MetaNetX MNXR102548

13. Acetyl Coenzyme A Synthetase (ACS), EC 6.2.1.1
   Acetate + ATP + CoA → Acetyl-CoA + AMP + Diphosphate  (cytosol)
   Rhea 23179; KEGG R00235; MetaNetX MNXR95413

14. pyruvate dehydrogenase (dihydrolipoamide) reversible (PDHbr), EC 2.3.1.12
   S-Acetyldihydrolipoamide + CoA ⇌ Acetyl-CoA + dihydrolipoamide  (cytosol)
   Genes: ERR2221357.contigs.RAST.CDS.3791
   MetaNetX MNXR55828

15. pyruvate dehydrogenase (dihydrolipoamide dehydrogenase) (PDHc), EC 1.8.1.4
   dihydrolipoamide + NAD+ → H+ + lipoamide + NADH  (cytosol)
   Genes: ERR2221357.contigs.RAST.CDS.316 or ERR2221357.contigs.RAST.CDS.3793 or (ERR2221357.contigs.RAST.CDS.3274 or ERR2221357.contigs.RAST.CDS.2099)
   MetaNetX MNXR55548

16. Enolase (ENO), EC 4.2.1.11
   D-Glycerate 2-phosphate ⇌ H2O + Phosphoenolpyruvate  (cytosol)
   Genes: ERR2221357.contigs.RAST.CDS.1375
   Rhea 10167; KEGG R00658; MetaNetX MNXR97932

17. Pyruvate Kinase (PYK), EC 2.7.1.40
   ADP + H+ + Phosphoenolpyruvate → ATP + Pyruvate  (cytosol)
   Genes: ERR2221357.contigs.RAST.CDS.1992
   Rhea 18160; KEGG R00200; MetaNetX MNXR103371

18. Pyruvate,phosphate dikinase. (PPDK), EC 2.7.9.1
   ATP + phosphate + Pyruvate → AMP + H+ + Phosphoenolpyruvate + Diphosphate  (cytosol)
   Genes: ERR2221357.contigs.RAST.CDS.2558
   MetaNetX MNXR4389

19. phosphoenolpyruvate synthase (PPS), EC 2.7.9.2
   ATP + H2O + Pyruvate → AMP + 2 H+ + Phosphoenolpyruvate + phosphate  (cytosol)
   Genes: ERR2221357.contigs.RAST.CDS.1780
   MetaNetX MNXR4414

20. aldose 1-epimerase (glucose), reversible (GALM1r), EC 5.1.3.3
   beta D-glucose ⇌ D-glucose  (cytosol)
   Genes: ERR2221357.contigs.RAST.CDS.3762 or ERR2221357.contigs.RAST.CDS.3766 or ERR2221357.contigs.RAST.CDS.4200
   MetaNetX MNXR93728

21. Hexokinase (D-Glucose:ATP) (HEX1), EC 2.7.1.1, 2.7.1.2
   ATP + D-glucose → ADP + D-Glucose 6-phosphate + H+  (cytosol)
   Genes: ERR2221357.contigs.RAST.CDS.876 or ERR2221357.contigs.RAST.CDS.1844
   Rhea 17828; KEGG R00299; MetaNetX MNXR100612

22. ATPD-glucose 6-phosphotransferase (HEXb), EC 2.7.1.1
   ATP + beta D-glucose → ADP + beta-D-glucose 6-phosphate + H+  (cytosol)
   Genes: ERR2221357.contigs.RAST.CDS.876 or ERR2221357.contigs.RAST.CDS.1844
   MetaNetX MNXR5673

23. Phosphofructokinase (PFK_2), EC 2.7.1.11
   ATP + D-Tagatose 6-phosphate → ADP + H+ + D-Tagatose 1,6-biphosphate  (cytosol)
   Genes: ERR2221357.contigs.RAST.CDS.3240
   MetaNetX MNXR4173

24. Phosphoglycerate Mutase (PGM), EC 5.4.2.1, 5.4.2.11, 5.4.2.12
   D-Glycerate 2-phosphate ⇌ 3-Phospho-D-glycerate  (cytosol)
   Genes: ERR2221357.contigs.RAST.CDS.1663 or ERR2221357.contigs.RAST.CDS.4155
   Rhea 15904; KEGG R01518; MetaNetX MNXR102547

Genes: ERR2221357.contigs.RAST.CDS.1375, ERR2221357.contigs.RAST.CDS.1935, ERR2221357.contigs.RAST.CDS.1664, ERR2221357.contigs.RAST.CDS.3652, ERR2221357.contigs.RAST.CDS.3185, ERR2221357.contigs.RAST.CDS.3762, ERR2221357.contigs.RAST.CDS.3766, ERR2221357.contigs.RAST.CDS.4200, ERR2221357.contigs.RAST.CDS.257, ERR2221357.contigs.RAST.CDS.876, ERR2221357.contigs.RAST.CDS.1844, ERR2221357.contigs.RAST.CDS.3791, ERR2221357.contigs.RAST.CDS.316, ERR2221357.contigs.RAST.CDS.3793, ERR2221357.contigs.RAST.CDS.3274, ERR2221357.contigs.RAST.CDS.2099, ERR2221357.contigs.RAST.CDS.3240, ERR2221357.contigs.RAST.CDS.1954, ERR2221357.contigs.RAST.CDS.1663, ERR2221357.contigs.RAST.CDS.4155, ERR2221357.contigs.RAST.CDS.3268, ERR2221357.contigs.RAST.CDS.3183, ERR2221357.contigs.RAST.CDS.2558, ERR2221357.contigs.RAST.CDS.1780, ERR2221357.contigs.RAST.CDS.1992, ERR2221357.contigs.RAST.CDS.2271, ERR2221357.contigs.RAST.CDS.2272